Phosphatidylethanolamine biosynthesis in Serratia ficaria

Class: Phospholipid metabolism. Proteins placed by automatic annotation (unreviewed entries).

Sub-pathway: phosphatidylethanolamine from CDP-diacylglycerol
Step 2 of 2: phosphatidylserine decarboxylase (EC 4.1.1.65). Genes: psd (SAMEA4384070_00439, A0A240ANJ8)
  a 1,2-diacyl-sn-glycero-3-phospho-L-serine + H(+) = a 1,2-diacyl-sn-glycero-3-phosphoethanolamine + CO2 [RHEA:20828]
